# RNA biosynthesis > transcriptional regulation > AP2/ERF  transcription factor superfamily > transcription factor (APD1)

Organism: Glycine max
Source: MapMan bin assignment (PLAZA 5.0)

Genes assigned to this bin (2):
- LOC100306701 (ethylene-responsive transcription factor-like protein At4g13040)
- LOC100786819 (ethylene-responsive transcription factor-like protein At4g13040)

Identifier: 15.5.7.4
Parent bin: RNA biosynthesis > transcriptional regulation > AP2/ERF  transcription factor superfamily
